# Cell wall organisation > lignin > monolignol biosynthesis > caffeoyl-CoA 3-O-methyltransferase (CCoA-OMT)

Organism: Utricularia gibba
Source: MapMan bin assignment (PLAZA 5.0)

Genes assigned to this bin (2):
- unitig_0.g91
- unitig_60.g25457

Identifier: 21.6.1.4
Parent bin: Cell wall organisation > lignin > monolignol biosynthesis
